Nitrogen metabolism in Neptunomonas antarctica S3 22
Subsystem of EMBL GEMs Neptunomonas antarctica S3 22, a genome-scale metabolic model of Neptunomonas antarctica S3 22. It holds 9 reactions and 11 genes.
The model file names no subsystems; reactions are grouped by the subsystem or pathway that their identifiers have in BiGG, VMH, KEGG or MetaCyc, so a group may be only a fragment of its pathway.

1. Allantoinase, EC 3.5.2.5
   Allantoin + H2O -> Allantoate + H+  (cytosol)
   Genes: WP_054340667.1

2. Carbamate kinase, EC 2.7.2.2
   ATP + CO2 + Ammonium <-> ADP + Carbamoyl phosphate + 2 H+  (cytosol)
   Genes: WP_054342237.1

3. Cyanate aminohydrolase, EC 4.2.1.104
   Cyanate + 3 H+ + Bicarbonate -> 2 CO2 + Ammonium  (cytosol)
   Genes: WP_054343412.1

4. GLYCL 2, EC 2.1.2.10
   CO2 + 5,10-Methylenetetrahydrofolate + NADH + Ammonium -> Glycine + NAD+ + 5,6,7,8-Tetrahydrofolate  (cytosol)
   Genes: WP_054340169.1 or WP_054340493.1 or WP_054341750.1

5. Nitric oxide dioxygenase, EC 1.14.12.17
   NADH + 2 Nitric oxide + 2 O2 -> H+ + NAD+ + 2 Nitrate  (cytosol)
   Genes: WP_054340963.1

6. Ferredoxin-nitrate reductase, EC 1.7.7.2
   2 H+ + Nitrate + 2 Reduced ferredoxin -> H2O + Nitrite + 2 Oxidized ferredoxin  (cytosol)
   Genes: WP_054340554.1

7. Nitric oxide dioxygenase, EC 1.14.12.17
   NADPH + 2 Nitric oxide + 2 O2 -> H+ + NADP+ + 2 Nitrate  (cytosol)
   Genes: WP_054340963.1

8. Nitric Oxide reductase (cytochrome b) periplasmic
   Menaquinol 8 [cytosol] + 2 Nitric oxide [periplasm] -> Menaquinone 8 [cytosol] + H2O [periplasm] + Nitrous oxide [periplasm]
   Genes: WP_054341388.1

9. Ureidoglycolate hydrolase, EC 3.5.3.19
   2 H+ + H2O + (-)-Ureidoglycolate -> CO2 + Glyoxylate + 2 Ammonium  (cytosol)
   Genes: WP_054340670.1 or WP_076496135.1

Genes: WP_054340667.1, WP_054342237.1, WP_054343412.1, WP_054340169.1, WP_054340493.1, WP_054341750.1, WP_054340554.1, WP_054340963.1, WP_054341388.1, WP_054340670.1, WP_076496135.1